Organism: Lolium perenne
Source: MapMan bin assignment (PLAZA 5.0)

Subunit alpha (2):
V3.Lp_chr6_0G15640 V3.Lp_chr7_0.1G2544

Subunit beta (1):
V3.Lp_chr7_0.1G1158

MapMan bin: Cellular respiration > pyruvate oxidation > mitochondrial pyruvate dehydrogenase complex > component E1 heterodimer
Identifier: 2.2.1.1
Parent bin: Cellular respiration > pyruvate oxidation > mitochondrial pyruvate dehydrogenase complex
Child terms with annotated genes: Cellular respiration > pyruvate oxidation > mitochondrial pyruvate dehydrogenase complex > component E1 heterodimer > subunit alpha (2); Cellular respiration > pyruvate oxidation > mitochondrial pyruvate dehydrogenase complex > component E1 heterodimer > subunit beta (1)
